Organism: Brucepastera parasyntrophica RmG11, genome GCF_022376835.1 (Spirochaetota); 12 of 18 orthologous groups of one pathway present.

- Hxk, Hexokinase (COG5026; EC 2.7.1.1): K7I13_RS01730 (WP_255947487.1, 442 aa)
  a D-hexose + ATP = a D-hexose 6-phosphate + ADP + H(+)
- Pgi, Glucose-6-phosphate isomerase (COG0166; EC 5.3.1.9): K7I13_RS14195 (WP_255946708.1, 523 aa)
  alpha-D-glucose 6-phosphate = beta-D-fructose 6-phosphate
- PfkA, 6-phosphofructokinase, ATP- or PPi-dependent (COG0205; EC 2.7.1.11;EC 2.7.1.90): K7I13_RS09735 (WP_255945108.1, 458 aa), K7I13_RS11000 (WP_255945585.1, 362 aa), K7I13_RS11730 (WP_255945884.1, 596 aa)
  beta-D-fructose 6-phosphate + ATP = beta-D-fructose 1,6-bisphosphate + ADP + H(+); beta-D-fructose 6-phosphate + diphosphate = beta-D-fructose 1,6-bisphosphate + phosphate + H(+)
- RbsK, 6-phosphofructokinase, ribokinase family (COG0524; EC 2.7.1.11): K7I13_RS02765 (WP_255947767.1, 344 aa), K7I13_RS07540 (WP_255949160.1, 301 aa), K7I13_RS11825 (WP_255945914.1, 337 aa), K7I13_RS12505 (WP_255946166.1, 348 aa), K7I13_RS14000 (WP_255946648.1, 309 aa)
  beta-D-fructose 6-phosphate + ATP = beta-D-fructose 1,6-bisphosphate + ADP + H(+)
- Fba, Fructose bisphosphate aldolase, class II (COG0191; EC 4.1.2.13): K7I13_RS02365 (WP_255947657.1, 332 aa)
  beta-D-fructose 1,6-bisphosphate = D-glyceraldehyde 3-phosphate + dihydroxyacetone phosphate
- Fba1, Fructose bisphosphate aldolase, class I (COG3588; EC 4.1.2.13): K7I13_RS03910 (WP_255948133.1, 295 aa)
  beta-D-fructose 1,6-bisphosphate = D-glyceraldehyde 3-phosphate + dihydroxyacetone phosphate
- GapA, Glyceraldehyde-3-phosphate dehydrogenase (COG0057; EC 1.2.1.12): K7I13_RS03415 (WP_255947945.1, 330 aa)
  D-glyceraldehyde 3-phosphate + phosphate + NAD(+) = (2R)-3-phospho-glyceroyl phosphate + NADH + H(+)
- Pgk, 3-phosphoglycerate kinase (COG0126; EC 2.7.2.3): K7I13_RS03410 (WP_255947943.1, 419 aa)
  (2R)-3-phosphoglycerate + ATP = (2R)-3-phospho-glyceroyl phosphate + ADP
- GpmA, Phosphoglycerate mutase, BPG-dependent (COG0588; EC 5.4.2.11): K7I13_RS14580 (WP_255946821.1, 247 aa)
  (2R)-2-phosphoglycerate = (2R)-3-phosphoglycerate
- GpmI, Phosphoglycerate mutase, BPG-independent (COG0696; EC 5.4.2.12): K7I13_RS04920 (WP_255948460.1, 552 aa)
  (2R)-2-phosphoglycerate = (2R)-3-phosphoglycerate
- Eno, Enolase (COG0148; EC 4.2.1.11): K7I13_RS10910 (WP_255945555.1, 432 aa)
  (2R)-2-phosphoglycerate = phosphoenolpyruvate + H2O
- PykF, Pyruvate kinase (COG0469; EC 2.7.1.40): K7I13_RS11985 (WP_255945989.1, 611 aa)
  pyruvate + ATP = phosphoenolpyruvate + ADP + H(+)
Not found in this genome: Glk (COG0837), OxdD (COG2140), Pfk2 (COG4809), FbaB (COG1830), TpiA (COG0149), ApgM (COG3635)

Pathway or system: Glycolysis.
